phytochromobilin biosynthesis

Organism: Brachypodium distachyon
Source: BrachypodiumCyc table of 20230103 (computationally predicted pathway/genome database)

Reaction steps:
1. protoheme + 3 dioxygen + 6 reduced ferredoxin [iron-sulfur] cluster + 8 H+ => biliverdin-IX-α + Fe2+ + carbon monoxide + 6 oxidized ferredoxin [iron-sulfur] cluster + 3 H2O (EC 1.14.15.20; RXN-17523)
   no enzyme is linked to this step in the database
2. biliverdin-IX-α + 2 reduced ferredoxin [iron-sulfur] cluster + 2 H+ => (3Z)-phytochromobilin + 2 oxidized ferredoxin [iron-sulfur] cluster (EC 1.3.7.4; 1.3.7.4-RXN)
   enzyme: phytochromobilin:ferredoxin oxidoreductase, encoded by Bradi2g60670
3. (3Z)-phytochromobilin => (3E)-phytochromobilin (EC 5.2.1; RXN-13968)
   no enzyme is linked to this step in the database

Genes (1): Bradi2g60670

Identifier: PWY-7170
Pathway class: Cofactor, Carrier, and Vitamin Biosynthesis
Linked pathways: protoheme -> heme b biosynthesis I (aerobic)
Evidence in the reference record: experimental
References: PMID 16428602

Summary (from the reference record of this pathway):
Phytochromes are photoreceptors that respond to red and far-red light in photosynthetic organisms. Phytochromes are dimeric proteins with each monomer covalently attached with a bilin chromophore [PMID 16387836, 20534495]. The plant bilin chromophore (3E)-phytochromobilin is synthesized from heme in the chloroplast. The assembly of phytochrome occurs in the cytoplasm. The committed step in phytochromobilin biosynthesis is catalyzed by heme oxygenase (HO). Although HOs with other regiospecificities were known from bacteria and insects, the Arabidopsis HOs were shown to only produce biliverdin (BV) IXalpha isomer from heme [PMID 19860740]. BV is subsequently reduced in plants to (3Z)- and (3E)-phytochromobilin [PMID 7744741]. It's not clear whether the isomerization of (3Z) to (3E)-phytochromobilin is enzyme catalyzed or spontaneous. Different BV reductases with unique double bond specificities found in different organisms divert BV to distinct end products, such as bilirubin in mammals, phycocyanobilin and phycoerythrobilin in cyanobacteria and red algae, and phytochromobilin in plants and green algae [PMID 11283349].
